Folate biosynthesis in Fundicoccus culcitae DM20194951

Genome GCF_024661895.1 (Bacilli); 4 of 9 orthologous groups present.

- NIF3, GTP cyclohydrolase II (COG0327; EC 3.5.4.16): NRE15_RS02385 (WP_313794022.1, 266 aa)
  GTP + H2O = 7,8-dihydroneopterin 3'-triphosphate + formate + H(+)
- PhoA, Alkaline phosphatase (COG1785; EC 3.1.3.1): NRE15_RS11350 (WP_313792994.1, 590 aa)
  a phosphate monoester + H2O = an alcohol + phosphate
- FolC, Folylpolyglutamate synthase/Dihydrofolate synthase (COG0285; EC 6.3.2.12;EC 6.3.2.17): NRE15_RS11800 (WP_313793079.1, 423 aa), NRE15_RS14250 (WP_313793529.1, 449 aa)
  7,8-dihydropteroate + L-glutamate + ATP = 7,8-dihydrofolate + ADP + phosphate + H(+); (6S)-5,6,7,8-tetrahydrofolyl-(gamma-L-Glu)(n) + L-glutamate + ATP = (6S)-5,6,7,8-tetrahydrofolyl-(gamma-L-Glu)(n+1) + ADP + phosphate + H(+)
- FolA, Dihydrofolate reductase (COG0262; EC 1.5.1.3): NRE15_RS01785 (WP_313793908.1, 163 aa), NRE15_RS03920 (WP_313794313.1, 189 aa)
  (6S)-5,6,7,8-tetrahydrofolate + NADP(+) = 7,8-dihydrofolate + NADPH + H(+)
Not found in this genome: FolE (COG0302), FolE2 (COG1469), FolB (COG1539), FolK (COG0801), FolP (COG0294)
